Pantothenate and CoA biosynthesis in Christensenella intestinihominis
Subsystem of 1851429.3 (emmamglass/ProbioticsAndWomensHealth), a genome-scale metabolic model of Christensenella intestinihominis. It holds 12 reactions and 10 genes.
The model file names no subsystems; reactions are grouped by the subsystem or pathway that their identifiers have in BiGG, VMH, KEGG or MetaCyc, so a group may be only a fragment of its pathway.
Gene identifiers with a prefix, such as cmiu:B1H56_07745, appear to be sequence matches in KEGG and can belong to other species.

reaction | equation | compartment | EC | gene rule | PMID
rxn02128_c: ATP:pantothenate 4'-phosphotransferase | Pantetheine + ATP <=> Phosphopantetheine + ADP + H+ | cytosol | 2.7.1.33, 2.7.1.34 | cmiu:B1H56_07745 | -
rxn32643_c: Pantetheine-Phosphate Adenylyltransferase | ATP + Phosphopantetheine => PPi + Dephospho-CoA | cytosol | 2.7.7.3 | cmiu:B1H56_03325 | -
rxn33067_c: Dephospho-Coa Kinase | Dephospho-CoA + ATP => ADP + CoA + H+ | cytosol | 2.7.1.24 | cmiu:B1H56_05345 | -
rxn03047_c: ATP:pantothenate 4'-phosphotransferase | N-Pantothenoylcysteine + ATP <=> (R)-4'-Phosphopantothenoyl-L-cysteine + ADP + H+ | cytosol | 2.7.1.33 | cmiu:B1H56_07745 | -
rxn02341_c: N-[(R)-4'-Phosphopantothenoyl]-L-cysteine carboxy-lyase | (R)-4'-Phosphopantothenoyl-L-cysteine + H+ => CO2 + Phosphopantetheine | cytosol | 4.1.1.36 | cmiu:B1H56_04240 | -
rxn33164_c: Acetolactate Synthase | 2 Pyruvate + H+ => ALCTT + CO2 | cytosol | 2.2.1.6 | tar:TALC_00097 or cmiu:B1H56_08535 or cmiu:B1H56_08530 | -
rxn33637_c: 2,3-Dihydroxy-3-Methylbutanoate:Nadp+ Oxidoreductase (Isomerizing) | NADPH + H+ + ALCTT <=> 2,3-Dihydroxy-isovalerate + NADP | cytosol | 1.1.1.86 | cmiu:B1H56_08525 | -
rxn32553_c: 2,3-Dihydroxy-3-methylbutanoate hydro-lyase | 2,3-Dihydroxy-isovalerate => H2O + 3-Methyl-2-oxobutanoate | cytosol | 4.2.1.9 | cmiu:B1H56_08520 | -
rxn06023_c: CoA:apo-[acyl-carrier-protein] pantetheinephosphotransferase | apo-ACP + CoA <=> ACP + Adenosine 3-5-bisphosphate | cytosol | 2.7.8.-, 2.7.8.7 | cmiu:B1H56_05305 | -
R03018_c: ATP:pantothenate 4-phosphotransferase | PAN [extracellular] + H2O [cytosol] + ATP [cytosol] => ADP [cytosol] + Phosphate [cytosol] + H+ [cytosol] + PAN [cytosol] | several | - | - | -
rxn12510_c: ATP:pantothenate 4'-phosphotransferase | PAN + ATP <=> 4-phosphopantothenate + ADP + H+ | cytosol | 2.7.1.33 | cmiu:B1H56_07745 | -
rxn09177_c: (R)-4'-Phosphopantothenate:L-Cysteine Ligase | 4-phosphopantothenate + CTP + L-Cysteine => PPi + CMP + 2 H+ + (R)-4'-Phosphopantothenoyl-L-cysteine | cytosol | 6.3.2.5 | cmiu:B1H56_04240 | -